Organism: Corvus brachyrhynchos. Proteins placed by automatic annotation (unreviewed entries).

Sub-pathway: S-adenosyl-L-methionine from L-methionine
Step 1 of 1: methionine adenosyltransferase (EC 2.5.1.6). Genes: N302_02065 (A0A091F9B9), N302_07411 (A0A091FXA4)
  L-methionine + ATP + H2O = S-adenosyl-L-methionine + phosphate + diphosphate [RHEA:21080]

Not placed at a step:
Other members. Genes: N302_07125 (A0A091ED75)

Pathway: S-adenosyl-L-methionine biosynthesis (amino-acid biosynthesis) in Corvus brachyrhynchos.
